Organism: Duganella phyllosphaerae. Proteins placed by automatic annotation (unreviewed entries).

Sub-pathway: ADP-L-glycero-beta-D-manno-heptose from D-glycero-beta-D-manno-heptose 7-phosphate
Step 4 of 4: ADP-glyceromanno-heptose 6-epimerase (EC 5.1.3.20). Genes: hldD (DUPY_37900, A0A1E7WEY0)
  ADP-D-glycero-beta-D-manno-heptose = ADP-L-glycero-beta-D-manno-heptose [RHEA:17577]

Pathway: ADP-L-glycero-beta-D-manno-heptose biosynthesis (nucleotide-sugar biosynthesis) in Duganella phyllosphaerae.
